Organism: Nonlabens tegetincola. Proteins placed by automatic annotation (unreviewed entries).

Sub-pathway: AMP from IMP
Step 1 of 2: adenylosuccinate synthase (EC 6.3.4.4). Genes: purA (JCM19294_822, A0A090Q517)
  IMP + L-aspartate + GTP = N(6)-(1,2-dicarboxyethyl)-AMP + GDP + phosphate + 2 H(+) [RHEA:15753]
Step 2 of 2: adenylosuccinate lyase (EC 4.3.2.2). Genes: JCM19294_2043 (A0A090Q0J8)
  (2S)-2-[5-amino-1-(5-phospho-beta-D-ribosyl)imidazole-4-carboxamido]succinate = 5-amino-1-(5-phospho-beta-D-ribosyl)imidazole-4-carboxamide + fumarate [RHEA:23920]
  N(6)-(1,2-dicarboxyethyl)-AMP = fumarate + AMP [RHEA:16853]

Pathway: AMP biosynthesis via de novo pathway (purine metabolism) in Nonlabens tegetincola.
